Organism: Tissierella creatinophila DSM 6911. Proteins placed by automatic annotation (unreviewed entries).

Sub-pathway: CO(2) and NH(3) from carbamoyl phosphate
Step 1 of 1: carbamate kinase (EC 2.7.2.2). Genes: arcC1 (TICRE_16220, A0A1U7M509)
  hydrogencarbonate + NH4(+) + ATP = carbamoyl phosphate + ADP + H2O + H(+) [RHEA:10152]

Pathway: carbamoyl phosphate degradation (metabolic intermediate metabolism) in Tissierella creatinophila DSM 6911.
